XMP biosynthesis via de novo pathway in Trichinella papuae

Class: Purine metabolism. Proteins placed by automatic annotation (unreviewed entries).

Sub-pathway: XMP from IMP
Step 1 of 1: IMP dehydrogenase (EC 1.1.1.205). Genes: impdh2 (T10_5529, A0A0V1MB06)
  IMP + NAD(+) + H2O = XMP + NADH + H(+) [RHEA:11708]
